UMP biosynthesis via de novo pathway in Prunus avium

Class: Pyrimidine metabolism. Proteins placed by automatic annotation (unreviewed entries).

Sub-pathway: (S)-dihydroorotate from bicarbonate
Step 1 of 3: carbamoyl-phosphate synthase (ammonia) (EC 6.3.4.16). Genes: LOC110770027 (A0A6P5TRM7)
  hydrogencarbonate + NH4(+) + 2 ATP = carbamoyl phosphate + 2 ADP + phosphate + 2 H(+) [RHEA:18029]
Step 2 of 3: aspartate carbamoyltransferase (EC 2.1.3.2). Genes: LOC110752825 (A0A6P5S127)
  carbamoyl phosphate + L-aspartate = N-carbamoyl-L-aspartate + phosphate + H(+) [RHEA:20013]
Step 3 of 3: dihydroorotase (EC 3.5.2.3). Genes: LOC110766978 (A0A6P5TFU3)
  (S)-dihydroorotate + H2O = N-carbamoyl-L-aspartate + H(+) [RHEA:24296]

Sub-pathway: orotate from (S)-dihydroorotate (quinone route)
Step 1 of 1: dihydroorotate dehydrogenase (quinone) (EC 1.3.5.2). Genes: LOC110754659 (A0A6P5S393), LOC110758996 (A0A6P5SI98)
  (S)-dihydroorotate + a quinone = orotate + a quinol [RHEA:30187]

Sub-pathway: UMP from orotate
Step 2 of 2: orotidine-5'-phosphate decarboxylase (EC 4.1.1.23); orotate phosphoribosyltransferase (EC 2.4.2.10). Genes: LOC110772616 (A0A6P5TYB7)
  orotidine 5'-phosphate + H(+) = UMP + CO2 [RHEA:11596]
  orotidine 5'-phosphate + diphosphate = orotate + 5-phospho-alpha-D-ribose 1-diphosphate [RHEA:10380]
